Organism: Sisymbrium irio
Source: PlantRegMap
Method: promoter scan with the factor's binding motif, no further support

Genes with the motif in their promoter (1554):
676696508, 676697434, 676697586, 676697688, 676697938, 676699228, 676699526, 676699570, 676699974, 676700010, 676700304, 676700510, 676700762, 676701052, 676701152, 676701156, 676701594, 676701620, 676701736, 676701818, 676701954, 676702080, 676702144, 676702314, 676702412,
676702700, 676702790, 676702808, 676702844, 676702850, 676703086, 676703104, 676703486, 676703520, 676703584, 676703642, 676703794, 676703826, 676703828, 676703862, 676704030, 676704082, 676704098, 676704108, 676704238, 676704472, 676704618, 676704654, 676704658, 676704732,
676704744, 676704900, 676704954, 676704964, 676705068, 676705100, 676705232, 676705478, 676705658, 676705660, 676705758, 676705900, 676705974, 676706092, 676706362, 676706408, 676706430, 676706448, 676706472, 676706724, 676706816, 676706870, 676706900, 676706954, 676706970,
676706972, 676707122, 676707134, 676707152, 676707206, 676707210, 676707212, 676707278, 676707300, 676707430, 676707470, 676707494, 676707616, 676707674, 676707722, 676707734, 676707790, 676707800, 676707818, 676707844, 676707856, 676707870, 676707878, 676707884, 676707934,
676707996, 676708018, 676708022, 676708042, 676708098, 676708226, 676708310, 676708372, 676708466, 676708490, 676708492, 676708564, 676708580, 676708584, 676708830, 676708926, 676708944, 676708980, 676708984, 676709026, 676709090, 676709102, 676709108, 676709188, 676709278,
676709390, 676709392, 676709430, 676709480, 676709612, 676709622, 676709624, 676709664, 676709746, 676709798, 676709842, 676709860, 676709934, 676709938, 676709968, 676709980, 676710024, 676710412, 676710420, 676710494, 676710496, 676710554, 676710596, 676710708, 676710718,
676710816, 676710818, 676710876, 676710934, 676711006, 676711098, 676711104, 676711282, 676711358, 676711404, 676711422, 676711538, 676711554, 676711576, 676711676, 676711860, 676711922, 676711948, 676712062, 676712142, 676712230, 676712462, 676712560, 676712594, 676712628,
676713028, 676713096, 676713206, 676713260, 676713306, 676713328, 676713452, 676713454, 676713576, 676713706, 676713752, 676713898, 676713900, 676713948, 676714086, 676714114, 676714122, 676714268, 676714328, 676714496, 676714582, 676714640, 676714692, 676714694, 676714770,
676714828, 676714860, 676714982, 676715070, 676715086, 676715110, 676715196, 676715198, 676715244, 676715264, 676715274, 676715320, 676715370, 676715472, 676715490, 676715550, 676715554, 676715558, 676715628, 676715658, 676715662, 676715672, 676715676, 676715714, 676715952,
676715978, 676716162, 676716248, 676716308, 676716442, 676716558, 676716662, 676716700, 676716734, 676716742, 676716904, 676716912, 676716956, 676716970, 676717008, 676717292, 676717300, 676717304, 676717314, 676717354, 676717368, 676717494, 676717506, 676717602, 676717606,
676717696, 676717730, 676717864, 676717896, 676717898, 676717900, 676718054, 676718078, 676718110, 676718226, 676718236, 676718282, 676718284, 676718340, 676718412, 676718634, 676718638, 676718850, 676718896, 676718990, 676719010, 676719062, 676719098, 676719124, 676719146,
676719172, 676719178, 676719184, 676719252, 676719328, 676719550, 676719558, 676719642, 676719916, 676720026, 676720102, 676720122, 676720154, 676720268, 676720282, 676720344, 676720440, 676720446, 676720490, 676720630, 676720776, 676720806, 676720918, 676721156, 676721176,
676721222, 676721264, 676721304, 676721398, 676721440, 676721502, 676721550, 676721620, 676721644, 676721700, 676721752, 676721822, 676722052, 676722068, 676722160, 676722196, 676722272, 676722378, 676722394, 676722402, 676722410, 676722430, 676722454, 676722486, 676722590,
676722612, 676722646, 676722854, 676722948, 676723114, 676723238, 676723280, 676723398, 676723452, 676723520, 676723568, 676723624, 676723696, 676723822, 676723876, 676723890, 676723906, 676723920, 676723922, 676723962, 676723982, 676723996, 676723998, 676724150, 676724196,
676724234, 676724388, 676724470, 676724482, 676724492, 676724514, 676724524, 676724536, 676724538, 676724568, 676724620, 676724646, 676724664, 676724788, 676724818, 676724934, 676725008, 676725010, 676725348, 676725500, 676725572, 676725582, 676725696, 676725966, 676725994,
676725996, 676725998, 676726020, 676726042, 676726064, 676726068, 676726188, 676726230, 676726318, 676726450, 676726492, 676726564, 676726752, 676726754, 676726776, 676726868, 676726958, 676726986, 676727120, 676727218, 676727284, 676727328, 676727384, 676727414, 676727482,
676727502, 676727504, 676727556, 676727576, 676727602, 676727636, 676727786, 676727802, 676727864, 676727908, 676728094, 676728110, 676728196, 676728212, 676728256, 676728320, 676728416, 676728442, 676728506, 676728622, 676728642, 676728778, 676728794, 676728818, 676728960,
676729144, 676729244, 676729278, 676729330, 676729448, 676729464, 676729480, 676729492, 676729502, 676729626, 676729676, 676729754, 676729758, 676729812, 676729874, 676729882, 676729926, 676729930, 676729950, 676729954, 676729962, 676730028, 676730070, 676730110, 676730118,
676730256, 676730348, 676730528, 676730628, 676730784, 676730954, 676730962, 676731038, 676731040, 676731142, 676731156, 676731372, 676731404, 676731502, 676731520, 676731566, 676731582, 676731604, 676731632, 676731820, 676731822, 676731840, 676731880, 676731882, 676731968,
676732022, 676732134, 676732162, 676732288, 676732296, 676732324, 676732326, 676732330, 676732340, 676732352, 676732370, 676732416, 676732626, 676732700, 676732708, 676732746, 676732758, 676732768, 676732788, 676732838, 676732986, 676732992, 676733052, 676733112, 676733230,
676733280, 676733296, 676733306, 676733348, 676733424, 676733432, 676733524, 676733534, 676733720, 676733766, 676733794, 676733796, 676733806, 676733884, 676733940, 676733966, 676734086, 676734250, 676734286, 676734298, 676734310, 676734342, 676734356, 676734364, 676734462,
676734512, 676734646, 676734806, 676734848, 676734858, 676735050, 676735106, 676735302, 676735306, 676735316, 676735330, 676735408, 676735592, 676735770, 676735824, 676735860, 676735978, 676736052, 676736098, 676736156, 676736190, 676736422, 676736480, 676736688, 676736716,
676736794, 676736882, 676736948, 676737112, 676737116, 676737132, 676737150, 676737246, 676737412, 676737500, 676737554, 676737560, 676737590, 676737610, 676737672, 676737708, 676737884, 676737930, 676737956, 676738010, 676738174, 676738270, 676738272, 676738364, 676738462,
676738464, 676738528, 676738544, 676738604, 676738668, 676738718, 676738734, 676738774, 676738798, 676738808, 676738854, 676738898, 676738902, 676738942, 676739070, 676739212, 676739216, 676739222, 676739252, 676739266, 676739396, 676739552, 676739622, 676739774, 676739790,
676739792, 676739802, 676739854, 676739884, 676740030, 676740034, 676740076, 676740078, 676740108, 676740110, 676740130, 676740154, 676740178, 676740232, 676740270, 676740282, 676740510, 676740638, 676740680, 676740688, 676740710, 676740796, 676740806, 676740872, 676740898,
676740918, 676741006, 676741188, 676741314, 676741320, 676741322, 676741350, 676741372, 676741558, 676741632, 676741652, 676741670, 676741692, 676741774, 676741794, 676741812, 676741814, 676741888, 676742102, 676742110, 676742272, 676742284, 676742370, 676742380, 676742390,
676742426, 676742566, 676742602, 676742750, 676742776, 676742854, 676743012, 676743048, 676743070, 676743086, 676743154, 676743176, 676743178, 676743276, 676743278, 676743344, 676743346, 676743354, 676743364, 676743412, 676743434, 676743446, 676743468, 676743572, 676743612,
676743654, 676743684, 676743698, 676743728, 676743760, 676743788, 676743856, 676744016, 676744094, 676744136, 676744182, 676744254, 676744390, 676744408, 676744532, 676744592, 676744660, 676744794, 676744816, 676744878, 676744960, 676745010, 676745160, 676745172, 676745222,
676745236, 676745244, 676745252, 676745256, 676745360, 676745374, 676745382, 676745426, 676745456, 676745464, 676745546, 676745618, 676745634, 676745684, 676745722, 676745744, 676745828, 676745840, 676745848, 676746066, 676746224, 676746358, 676746378, 676746426, 676746490,
676746516, 676746574, 676746644, 676746682, 676746692, 676746856, 676746858, 676746862, 676747074, 676747202, 676747238, 676747250, 676747256, 676747330, 676747334, 676747378, 676747390, 676747476, 676747588, 676747656, 676747686, 676747738, 676747826, 676747862, 676747934,
676747990, 676748122, 676748162, 676748256, 676748310, 676748458, 676748482, 676748484, 676748506, 676748542, 676748566, 676748584, 676748634, 676748726, 676748748, 676748776, 676748798, 676748810, 676748826, 676748828, 676748846, 676748860, 676748894, 676748896, 676748908,
676748924, 676748982, 676749038, 676749044, 676749160, 676749202, 676749296, 676749298, 676749312, 676749330, 676749356, 676749444, 676749540, 676749590, 676749616, 676749702, 676749724, 676749786, 676749810, 676749842, 676749866, 676749942, 676750210, 676750318, 676750326,
676750390, 676750464, 676750470, 676750544, 676750704, 676750760, 676750820, 676750878, 676750920, 676750922, 676750926, 676750950, 676750990, 676751198, 676751270, 676751324, 676751412, 676751430, 676751550, 676751628, 676751676, 676751728, 676751792, 676751840, 676751890,
676751966, 676751980, 676752060, 676752068, 676752112, 676752158, 676752198, 676752238, 676752248, 676752276, 676752282, 676752364, 676752588, 676752624, 676752748, 676752792, 676752878, 676752904, 676752924, 676752970, 676753046, 676753174, 676753182, 676753184, 676753278,
676753282, 676753446, 676753458, 676753596, 676753688, 676753690, 676753752, 676753790, 676753900, 676753930, 676754010, 676754042, 676754126, 676754142, 676754158, 676754160, 676754194, 676754196, 676754206, 676754208, 676754256, 676754436, 676754488, 676754494, 676754546,
676754552, 676754576, 676754690, 676754718, 676754862, 676754882, 676754896, 676754912, 676754926, 676754988, 676755122, 676755202, 676755226, 676755298, 676755378, 676755384, 676755544, 676755562, 676755668, 676755676, 676755682, 676755730, 676755792, 676755808, 676755850,
676755886, 676755918, 676755958, 676756060, 676756150, 676756180, 676756208, 676756316, 676756448, 676756566, 676756596, 676756828, 676756920, 676757110, 676757112, 676757146, 676757168, 676757202, 676757270, 676757496, 676757548, 676757550, 676757574, 676757746, 676757852,
676757990, 676757992, 676758032, 676758098, 676758228, 676758432, 676758450, 676758452, 676758666, 676758692, 676758694, 676758708, 676758742, 676758784, 676758788, 676758804, 676758886, 676758888, 676758934, 676758992, 676759114, 676759142, 676759196, 676759198, 676759218,
676759254, 676759408, 676759520, 676759628, 676759680, 676759704, 676759766, 676759800, 676759802, 676759838, 676759874, 676759914, 676759944, 676760020, 676760028, 676760068, 676760124, 676760230, 676760300, 676760344, 676760348, 676760432, 676760438, 676760440, 676760462,
676760472, 676760496, 676760498, 676760534, 676760624, 676760710, 676760752, 676760754, 676760856, 676760862, 676760926, 676761170, 676761182, 676761416, 676761422, 676761426, 676761452, 676761456, 676761840, 676761924, 676761970, 676762000, 676762052, 676762136, 676762192,
676762196, 676762232, 676762258, 676762362, 676762376, 676762418, 676762424, 676762432, 676762450, 676762476, 676762770, 676762772, 676762784, 676762822, 676762826, 676762842, 676762900, 676762950, 676763128, 676763218, 676763296, 676763478, 676763480, 676763524, 676763638,
676763644, 676763868, 676763982, 676764020, 676764084, 676764120, 676764276, 676764288, 676764346, 676764420, 676764452, 676764510, 676764664, 676764686, 676764826, 676764840, 676764844, 676764850, 676764864, 676764872, 676764884, 676764934, 676764998, 676765000, 676765066,
676765068, 676765212, 676765270, 676765404, 676765492, 676765522, 676765744, 676765790, 676765900, 676765926, 676766008, 676766072, 676766096, 676766344, 676766366, 676766416, 676766476, 676766484, 676766596, 676766632, 676766690, 676766726, 676766926, 676766946, 676766996,
676767014, 676767052, 676767074, 676767120, 676767208, 676767322, 676767326, 676767358, 676767558, 676767588, 676767616, 676767638, 676767668, 676767670, 676767698, 676767722, 676767736, 676767794, 676767868, 676767936, 676767992, 676768018, 676768068, 676768160, 676768162,
676768238, 676768400, 676768538, 676768570, 676768588, 676768708, 676768960, 676768974, 676769008, 676769088, 676769094, 676769138, 676769144, 676769322, 676769342, 676769430, 676769504, 676769600, 676769622, 676769636, 676769742, 676769774, 676769864, 676769876, 676769878,
676770258, 676770266, 676770274, 676770326, 676770424, 676770452, 676770598, 676770658, 676770696, 676770760, 676770822, 676770916, 676770918, 676770932, 676771086, 676771110, 676771198, 676771284, 676771288, 676771300, 676771410, 676771444, 676771502, 676771510, 676771544,
676771546, 676771552, 676771574, 676771732, 676771740, 676771758, 676771798, 676771900, 676771910, 676771960, 676771992, 676772032, 676772058, 676772186, 676772276, 676772284, 676772476, 676772502, 676772574, 676772596, 676772602, 676772740, 676772784, 676772786, 676772958,
676772984, 676773038, 676773040, 676773084, 676773128, 676773134, 676773136, 676773166, 676773218, 676773288, 676773404, 676773468, 676773598, 676773662, 676773664, 676773752, 676773774, 676773800, 676773802, 676773840, 676773858, 676773866, 676773868, 676773876, 676773924,
676774060, 676774068, 676774136, 676774146, 676774152, 676774278, 676774314, 676774420, 676774564, 676774652, 676774742, 676775098, 676775110, 676775122, 676775136, 676775182, 676775184, 676775260, 676775324, 676775366, 676775570, 676775584, 676775594, 676775606, 676775716,
676775854, 676775948, 676776088, 676776134, 676776178, 676776200, 676776212, 676776414, 676776474, 676776502, 676776604, 676776606, 676776608, 676776624, 676776630, 676776636, 676776652, 676776714, 676776932, 676776934, 676776980, 676777022, 676777084, 676777146, 676777188,
676777300, 676777412, 676777454, 676777648, 676777652, 676777658, 676777850, 676777908, 676777958, 676778046, 676778078, 676778088, 676778238, 676778416, 676778600, 676778718, 676778766, 676778868, 676778882, 676778892, 676778996, 676779014, 676779038, 676779044, 676779078,
676779204, 676779264, 676779304, 676779308, 676779474, 676779476, 676779478, 676779504, 676779546, 676779572, 676779614, 676779736, 676779738, 676779742, 676779870, 676779898, 676779930, 676779952, 676780196, 676780200, 676780222, 676780246, 676780310, 676780348, 676780452,
676780454, 676780542, 676780810, 676780868, 676780924, 676781014, 676781128, 676781142, 676781154, 676781196, 676781224, 676781308, 676781330, 676781388, 676781510, 676781564, 676781568, 676781572, 676781604, 676781606, 676781656, 676781688, 676781720, 676781820, 676781842,
676781976, 676781984, 676782034, 676782050, 676782210, 676782242, 676782446, 676782508, 676782530, 676782534, 676782602, 676782682, 676782888, 676782896, 676782986, 676783016, 676783032, 676783052, 676783208, 676783238, 676783308, 676783344, 676783404, 676783506, 676783516,
676783564, 676783642, 676783656, 676783662, 676783686, 676783720, 676783754, 676783758, 676783902, 676784026, 676784032, 676784054, 676784090, 676784092, 676784212, 676784254, 676784298, 676784444, 676784458, 676784466, 676784478, 676784562, 676784600, 676784708, 676784714,
676784722, 676784756, 676784836, 676784838, 676784908, 676784996, 676785034, 676785100, 676785176, 676785302, 676785324, 676785388, 676785410, 676785426, 676785428, 676785434, 676785536, 676785542, 676785630, 676785694, 676785698, 676785728, 676785776, 676785810, 676785816,
676785820, 676785870, 676785882, 676785992, 676786050, 676786052, 676786058, 676786104, 676786420, 676786482, 676786512, 676786836, 676786876, 676786896, 676786940, 676787066, 676787222, 676787250, 676787264, 676787276, 676787296, 676787316, 676787410, 676787430, 676787444,
676787456, 676787460, 676787480, 676787484, 676787612, 676787634, 676787658, 676787706, 676787772, 676787988, 676788040, 676788060, 676788112, 676788114, 676788170, 676788272, 676788364, 676788434, 676788548, 676788640, 676788728, 676788816, 676788820, 676788866, 676788882,
676788888, 676789018, 676789022, 676789046, 676789076, 676789104, 676789152, 676789162, 676789168, 676789242, 676789266, 676789412, 676789680, 676789686, 676789690, 676789786, 676789860, 676789964, 676789966, 676789986, 676790012, 676790044, 676790052, 676790106, 676790128,
676790258, 676790354, 676790416, 676790420, 676790442, 676790472, 676790602, 676790614, 676790630, 676790690, 676790740, 676790828, 676790834, 676791050, 676791164, 676791302, 676791392, 676791398, 676791524, 676791602, 676791638, 676791660, 676791666, 676791830, 676791832,
676791866, 676791892, 676791894, 676791904, 676791922, 676791970, 676791986, 676791992, 676792000, 676792062, 676792192, 676792320, 676792464, 676792466, 676792580, 676792746, 676792798, 676792944, 676792946, 676793072, 676793082, 676793258, 676793302, 676793490, 676793600,
676793650, 676793668, 676793674, 676793742, 676793766, 676793816, 676793844, 676793878, 676794072, 676794128, 676794130, 676794132, 676794242, 676794278, 676794282, 676794362, 676794522, 676794564, 676794572, 676794590, 676794680, 676794682, 676794756, 676794770, 676794788,
676794870, 676794878, 676794940, 676795014

Regulon: 676774398 targets
